Glycine, serine and threonine metabolism - Cereibacter sphaeroides KD131
KEGG pathway rsk00260
Organism: Cereibacter sphaeroides KD131 (Prokaryotes > Bacteria > Alphaproteobacteria > Cereibacter)
Projected from a reference pathway through KEGG orthologs, so not all of it need apply to this organism.
Class: Metabolism > Amino acid metabolism

Serine is derived from 3-phospho-D-glycerate, an intermediate of glycolysis, and glycine is derived from serine. Threonine is an essential amino acid, which animals cannot synthesize. In bacteria and plants, threonine is derived from aspartate.

Serine biosynthesis, glycerate-3P => serine (module M00020, complete in this genome):
(1) 3-Phospho-D-glycerate <=> 3-Phosphonooxypyruvate. 3-Phospho-D-glycerate + NAD+ <=> 3-Phosphonooxypyruvate + NADH + H+ (R01513, EC 1.1.1.95). Catalysed by D-3-phosphoglycerate dehydrogenase / 2-oxoglutarate reductase: RSKD131_2750, RSKD131_3572, RSKD131_3613, RSKD131_4358.
(2) 3-Phosphonooxypyruvate <=> O-Phospho-L-serine. O-Phospho-L-serine + 2-Oxoglutarate <=> 3-Phosphonooxypyruvate + L-Glutamate (R04173, EC 2.6.1.52). Catalysed by phosphoserine aminotransferase: RSKD131_2749.
(3) O-Phospho-L-serine => L-Serine. O-Phospho-L-serine + H2O <=> L-Serine + Orthophosphate (R00582, EC 3.1.3.3). Catalysed by phosphoserine phosphatase: RSKD131_2748.

Betaine biosynthesis, choline => betaine (module M00555, complete in this genome):
(1) Choline => Betaine aldehyde. Choline + Acceptor <=> Betaine aldehyde + Reduced acceptor (R01025, EC 1.1.99.1). Catalysed by choline dehydrogenase: RSKD131_0495.
(2) Betaine aldehyde => Betaine. Betaine aldehyde + NAD+ + H2O <=> Betaine + NADH + 2 H+ (R02565, EC 1.2.1.8). Catalysed by betaine-aldehyde dehydrogenase: RSKD131_0494. Alternatively: Betaine aldehyde + NADP+ + H2O <=> Betaine + NADPH + 2 H+ (R02566, EC 1.2.1.8). Catalysed by betaine-aldehyde dehydrogenase: RSKD131_0494.

Glycine cleavage system (module M00621, complete in this genome):
(1) Glycine + Lipoylprotein <=> [Protein]-S8-aminomethyldihydrolipoyllysine + CO2 (R03425, EC 1.4.4.2). Catalysed by glycine cleavage system P protein (glycine dehydrogenase): RSKD131_0511.
(2) [Protein]-S8-aminomethyldihydrolipoyllysine + Tetrahydrofolate <=> Dihydrolipoylprotein + 5,10-Methylenetetrahydrofolate + Ammonia (R04125, EC 2.1.2.10). Catalysed by glycine cleavage system T protein (aminomethyltransferase): RSKD131_0509.
(3) Dihydrolipoylprotein => Lipoylprotein. Dihydrolipoylprotein + NAD+ <=> Lipoylprotein + NADH + H+ (R03815, EC 1.8.1.4). Catalysed by dihydrolipoyl dehydrogenase: RSKD131_1290, RSKD131_2354.
(4) From the substrate of step 2: Glycine + Tetrahydrofolate => Ammonia + 5,10-Methylenetetrahydrofolate. Glycine + Tetrahydrofolate + NAD+ <=> 5,10-Methylenetetrahydrofolate + Ammonia + CO2 + NADH + H+ (R01221, EC 1.4.1.27). Catalysed by glycine cleavage system P protein (glycine dehydrogenase): RSKD131_0511; dihydrolipoyl dehydrogenase: RSKD131_1290, RSKD131_2354; glycine cleavage system T protein (aminomethyltransferase): RSKD131_0509; glycine cleavage system H protein: RSKD131_0510.

Threonine biosynthesis, aspartate => homoserine => threonine (module M00018, partly present):
(1) L-Aspartate => 4-Phospho-L-aspartate. ATP + L-Aspartate <=> ADP + 4-Phospho-L-aspartate (R00480, EC 2.7.2.4). Catalysed by aspartate kinase: RSKD131_0157.
(2) 4-Phospho-L-aspartate => L-Aspartate 4-semialdehyde. L-Aspartate 4-semialdehyde + Orthophosphate + NADP+ <=> 4-Phospho-L-aspartate + NADPH + H+ (R02291, EC 1.2.1.11). Catalysed by aspartate-semialdehyde dehydrogenase: RSKD131_2775.
(3) L-Aspartate 4-semialdehyde <=> L-Homoserine. L-Homoserine + NAD+ <=> L-Aspartate 4-semialdehyde + NADH + H+ (R01773, EC 1.1.1.3). Catalysed by homoserine dehydrogenase: RSKD131_1734. Alternatively: L-Homoserine + NADP+ <=> L-Aspartate 4-semialdehyde + NADPH + H+ (R01775, EC 1.1.1.3). Catalysed by homoserine dehydrogenase: RSKD131_1734.
(4) L-Homoserine => O-Phospho-L-homoserine. Reaction R01771. No gene is listed for this step.
(5) O-Phospho-L-homoserine => L-Threonine. O-Phospho-L-homoserine + H2O <=> L-Threonine + Orthophosphate (R01466, EC 4.2.3.1). Catalysed by threonine synthase: RSKD131_0138.

Betaine degradation, bacteria, betaine => pyruvate (module M00975, partly present):
(1) Betaine => N,N-Dimethylglycine. Reaction R13016. No gene is listed for this step.
(2) N,N-Dimethylglycine => Sarcosine. N,N-Dimethylglycine + Tetrahydrofolate + Electron-transferring flavoprotein <=> Sarcosine + 5,10-Methylenetetrahydrofolate + Reduced electron-transferring flavoprotein (R01565, EC 1.5.8.4). Catalysed by dimethylglycine dehydrogenase: RSKD131_3734.
(3) Sarcosine => Glycine. Sarcosine + H2O + Oxygen <=> Glycine + Formaldehyde + Hydrogen peroxide (R00610, EC 1.5.3.1). Catalysed by sarcosine oxidase, subunit alpha: RSKD131_1005; sarcosine oxidase, subunit beta: RSKD131_1002; sarcosine oxidase, subunit delta: RSKD131_1004; sarcosine oxidase, subunit gamma: RSKD131_1006. Alternatively: Sarcosine + Tetrahydrofolate + Oxygen <=> Glycine + 5,10-Methylenetetrahydrofolate + Hydrogen peroxide (R12967, EC 1.5.3.24). Catalysed by sarcosine oxidase, subunit alpha: RSKD131_1005; sarcosine oxidase, subunit beta: RSKD131_1002; sarcosine oxidase, subunit delta: RSKD131_1004; sarcosine oxidase, subunit gamma: RSKD131_1006.
(4) Glycine <=> L-Serine. 5,10-Methylenetetrahydrofolate + Glycine + H2O <=> Tetrahydrofolate + L-Serine (R00945, EC 2.1.2.1). Catalysed by glycine hydroxymethyltransferase: RSKD131_2189.
(5) L-Serine => Pyruvate. L-Serine <=> Pyruvate + Ammonia (R00220, EC 4.3.1.17, 4.3.1.19). Catalysed by L-serine dehydratase: RSKD131_1690; threonine dehydratase: RSKD131_0570, RSKD131_2609.

Further reactions:
- L-Threonine <=> Glycine. L-Threonine <=> Glycine + Acetaldehyde (R00751, EC 4.1.2.48). Catalysed by threonine aldolase: RSKD131_0624, RSKD131_2832.
- Glycine <=> L-2-Amino-3-oxobutanoic acid. Acetyl-CoA + Glycine <=> CoA + L-2-Amino-3-oxobutanoic acid (R00371, EC 2.3.1.29). Catalysed by glycine C-acetyltransferase: RSKD131_0688.
- Glycine <=> Glyoxylate. Glycine + 2-Oxoglutarate <=> Glyoxylate + L-Glutamate (R00372, EC 2.6.1.44). Catalysed by alanine-glyoxylate transaminase / serine-glyoxylate transaminase / serine-pyruvate transaminase: RSKD131_1570.
- Creatine => Sarcosine. Creatine + H2O <=> Sarcosine + Urea (R01566, EC 3.5.3.3). Catalysed by creatinase: RSKD131_0051.
- Glycine => 5-Aminolevulinate. Succinyl-CoA + Glycine <=> 5-Aminolevulinate + CoA + CO2 (R00830, EC 2.3.1.37). Catalysed by 5-aminolevulinate synthase: RSKD131_1307, RSKD131_3169.
- Glycine <=> L-Allothreonine. L-Allothreonine <=> Glycine + Acetaldehyde (R06171, EC 4.1.2.48). Catalysed by threonine aldolase: RSKD131_0624, RSKD131_2832.
- L-Threonine => 2-Oxobutanoate. L-Threonine <=> 2-Oxobutanoate + Ammonia (R00996, EC 4.3.1.19). Catalysed by threonine dehydratase: RSKD131_0570, RSKD131_2609.
- L-Threonine => L-2-Amino-3-oxobutanoic acid. L-Threonine + NAD+ <=> L-2-Amino-3-oxobutanoic acid + NADH + H+ (R01465, EC 1.1.1.103). Catalysed by threonine 3-dehydrogenase: RSKD131_0689.
- L-Serine <=> Hydroxypyruvate. L-Serine + Pyruvate <=> Hydroxypyruvate + L-Alanine (R00585, EC 2.6.1.51). Catalysed by alanine-glyoxylate transaminase / serine-glyoxylate transaminase / serine-pyruvate transaminase: RSKD131_1570.
- L-Serine <=> Glycine. L-Serine + Glyoxylate <=> Hydroxypyruvate + Glycine (R00588, EC 2.6.1.45). Catalysed by alanine-glyoxylate transaminase / serine-glyoxylate transaminase / serine-pyruvate transaminase: RSKD131_1570.
- L-Serine => Phosphatidylserine. CDP-diacylglycerol + L-Serine <=> CMP + Phosphatidylserine (R01800, EC 2.7.8.8). Catalysed by CDP-diacylglycerol---serine O-phosphatidyltransferase: RSKD131_2078.
- L-Serine => L-Tryptophan. L-Serine + Indoleglycerol phosphate <=> L-Tryptophan + D-Glyceraldehyde 3-phosphate + H2O (R02722, EC 4.2.1.20). Catalysed by tryptophan synthase alpha chain: RSKD131_2198; tryptophan synthase beta chain: RSKD131_3756; tryptophan synthase beta chain: RSKD131_2907.
- D-Glycerate <=> Hydroxypyruvate. D-Glycerate + NAD+ <=> Hydroxypyruvate + NADH + H+ (R01388, EC 1.1.1.81). Catalysed by glyoxylate/hydroxypyruvate reductase: RSKD131_3608.
- D-Glycerate <=> Hydroxypyruvate. D-Glycerate + NADP+ <=> Hydroxypyruvate + NADPH + H+ (R01392, EC 1.1.1.79, 1.1.1.81). Catalysed by glyoxylate/hydroxypyruvate reductase: RSKD131_3608.
- D-Glycerate => 2-Phospho-D-glycerate. D-Glycerate + ATP <=> 2-Phospho-D-glycerate + ADP (R08572, EC 2.7.1.165). Catalysed by glycerate 2-kinase: RSKD131_3245.
- 2-Phospho-D-glycerate <=> 3-Phospho-D-glycerate (R01518, EC 5.4.2.12). Catalysed by 2,3-bisphosphoglycerate-independent phosphoglycerate mutase: RSKD131_2308.

Compounds on the reference map, across all species:
CO2; Ammonia; Pyruvate; Glycine; Glyoxylate; L-Aspartate; L-Serine; L-Tryptophan; L-Cysteine; Tetrahydrofolate; 2-Oxobutanoate; Choline; 5,10-Methylenetetrahydrofolate; Hydroxypyruvate; L-Threonine; 3-Phospho-D-glycerate; Sarcosine; D-Glycerate; L-Homoserine; Creatine; 5-Aminolevulinate; L-Aspartate 4-semialdehyde; Methylglyoxal; Betaine aldehyde; Guanidinoacetate; 2-Phospho-D-glycerate; Betaine; D-Serine; 1,3-Diaminopropane; O-Phospho-L-serine; N,N-Dimethylglycine; O-Phospho-L-homoserine; [Protein]-S8-aminomethyldihydrolipoyllysine; Aminoacetone; Lipoylprotein; L-Cystathionine; Phosphatidylserine; Dihydrolipoylprotein; 4-Phospho-L-aspartate; (R)-1-Aminopropan-2-ol; 3-Phosphonooxypyruvate; L-2,4-Diaminobutanoate; L-2-Amino-3-oxobutanoic acid; L-Allothreonine; Ectoine; N(gamma)-Acetyldiaminobutyrate; 5-Hydroxyectoine; N(alpha)-Acetyl-L-2,4-diaminobutyrate

Modules complete in this genome:
- Serine biosynthesis, glycerate-3P => serine (M00020)
- Betaine biosynthesis, choline => betaine (M00555)
- Glycine cleavage system (M00621)

Related pathways:
- Glycolysis / Gluconeogenesis; Citrate cycle (TCA cycle); Purine metabolism; Alanine, aspartate and glutamate metabolism; Cysteine and methionine metabolism; Valine, leucine and isoleucine biosynthesis; Lysine biosynthesis; Arginine and proline metabolism; Cyanoamino acid metabolism; D-Amino acid metabolism; Glycerophospholipid metabolism; Pyruvate metabolism; Glyoxylate and dicarboxylate metabolism; Propanoate metabolism; Methane metabolism; Porphyrin metabolism; Sulfur metabolism
